Organism: Cycloclasticus zancles 78-ME. Proteins placed by automatic annotation (unreviewed entries).

Member: glutathione gamma-glutamate hydrolase (EC 3.4.19.13); gamma-glutamyltransferase (EC 2.3.2.2). Genes: ggt (CYCME_0652, S5TVE2)
  glutathione + H2O = L-cysteinylglycine + L-glutamate [RHEA:28807]
  an N-terminal (5-L-glutamyl)-[peptide] + an alpha-amino acid = 5-L-glutamyl amino acid + an N-terminal L-alpha-aminoacyl-[peptide] [RHEA:23904]
  an S-substituted glutathione + H2O = an S-substituted L-cysteinylglycine + L-glutamate [RHEA:59468]

Pathway: glutathione metabolism (sulfur metabolism) in Cycloclasticus zancles 78-ME.
